Mureine biosynthesis in Sulfitobacter indolifex DSM 14862

Genome GCF_022788655.1 (Alphaproteobacteria); 11 of 11 orthologous groups present.

- MurA, UDP-N-acetylglucosamine enolpyruvyl transferase (COG0766; EC 2.5.1.7): DSM14862_RS13065 (WP_007117732.1, 423 aa)
- MurB, UDP-N-acetylmuramate dehydrogenase (COG0812; 1.3.1.98): DSM14862_RS05475 (WP_007119429.1, 315 aa)
- MurC, UDP-N-acetylmuramate-alanine ligase (COG0773; EC 6.3.2.8): DSM14862_RS05455 (WP_007119425.1, 472 aa)
- MurD, UDP-N-acetylmuramoylalanine-D-glutamate ligase (COG0771; EC 6.3.2.9): DSM14862_RS05430 (WP_007119420.1, 466 aa)
- MurE, UDP-N-acetylmuramyl tripeptide synthase (COG0769; EC 6.3.2.13): DSM14862_RS05405 (WP_007119416.1, 493 aa)
- MurF, UDP-N-acetylmuramyl pentapeptide synthase (COG0770; EC 6.3.2.10): DSM14862_RS05410 (WP_007119417.1, 477 aa)
- Rfe, UDP-N-acetylmuramyl pentapeptide phosphotransferase/UDP-N-acetylglucosamine-1-phosphate transferase (COG0472; EC 2.7.8.13): DSM14862_RS05415 (WP_007119418.1, 360 aa), DSM14862_RS17395 (WP_243254483.1, 432 aa)
- MurG, UDP-N-acetylglucosamine:LPS N-acetylglucosamine transferase (COG0707; EC 2.4.1.227): DSM14862_RS05450 (WP_007119424.1, 374 aa)
- MurI, Glutamate racemase (COG0796; EC 5.1.1.3): DSM14862_RS08655 (WP_007119874.1, 269 aa)
- DdlA, D-alanine-D-alanine ligase (COG1181; EC 6.3.2.4): DSM14862_RS05480 (WP_083804559.1, 307 aa)
- Alr, Alanine racemase (COG0787; EC 5.1.1.1): DSM14862_RS08745 (WP_007119893.1, 347 aa)
